Pathway: Cutin, suberine and wax biosynthesis - Rhodococcus aetherivorans
KEGG pathway rav00073
Organism: Rhodococcus aetherivorans (Prokaryotes > Bacteria > Actinomycetota > Rhodococcus)
The steps and any description are KEGG's general ones. This genome's genes are matched to them by orthology.
Class: Metabolism > Lipid metabolism

[Reactions]
* Long-chain acyl-CoA + Primary alcohol => Wax ester. Long-chain acyl-CoA + Long-chain alcohol <=> CoA + Wax ester (R13459, EC 2.3.1.75). Catalysed by wax synthase / diacylglycerol O-acyltransferase: AAT18_05900, AAT18_10895, AAT18_10920, AAT18_12315, AAT18_12320, AAT18_12875, AAT18_15015, AAT18_17135, AAT18_23005.
* Long-chain acyl-CoA => Long-chain alcohol. Long-chain acyl-CoA + 2 NADPH + 2 H+ <=> Long-chain alcohol + 2 NADP+ + CoA (R10104, EC 1.2.1.84). Catalysed by alcohol-forming fatty acyl-CoA reductase: AAT18_17820.
